# Cell wall organisation > lignin > monolignol biosynthesis > hydroxycinnamoyl-CoA:quinate/shikimate O-hydroxycinnamoyltransferase (HCT)

Organism: Saccharum spontaneum
Source: MapMan bin assignment (PLAZA 5.0)

Genes assigned to this bin (5):
Sspon.04G0008450-1A, Sspon.04G0008450-2B, Sspon.04G0008450-3D, Sspon.05G0032230-1C, Sspon.05G0032230-2D

Identifier: 21.6.1.1
Parent bin: Cell wall organisation > lignin > monolignol biosynthesis
